# Biosynthesis of siderophore group nonribosomal peptides - Streptomyces cavourensis
KEGG pathway scav01053
Organism: Streptomyces cavourensis (Prokaryotes > Bacteria > Actinomycetota > Streptomyces)
Genes are placed on KEGG's reference pathway by orthology. The organism may not use every step.
Class: Metabolism > Metabolism of terpenoids and polyketides

[Reactions]
- Chorismate <=> Isochorismate (R01717, EC 5.4.4.2). Catalysed by isochorismate synthase: CVT27_00815.
- (2S,3S)-2,3-Dihydro-2,3-dihydroxybenzoate => 2,3-Dihydroxybenzoate. (2S,3S)-2,3-Dihydro-2,3-dihydroxybenzoate + NAD+ <=> 2,3-Dihydroxybenzoate + NADH + H+ (R01505, EC 1.3.1.28). Catalysed by 2,3-dihydro-2,3-dihydroxybenzoate dehydrogenase: CVT27_00810, CVT27_15345.
- 2,3-Dihydroxybenzoate => Enterochelin. 6 ATP + 3 2,3-Dihydroxybenzoate + 3 L-Serine <=> Enterochelin + 6 AMP + 6 Diphosphate (R07644, EC 6.3.2.14). Catalysed by 2,3-dihydroxybenzoate---[aryl-carrier protein] ligase: CVT27_00820.

[Other genes on the map]
- CVT27_00785: non-ribosomal peptide synthetase [K04780; EC 6.2.1.66]
